Organism: Rattus norvegicus (translated from human by orthology)

Regulation collected from pathway and interaction resources:
1. A0A8I5ZXN2 acts on [this gene product] [HPRD, PhosphoPoint; PMID 15761153]
2. Tgfbr1 acts on [this gene product] [HPRD, PhosphoPoint; PMID 15761153]
3. Signalling regulators without a cited paper, each activates [this gene product]: Tp63 [Wang]

Target: F7F483
Identifier: F7F483